Organism: Candidatus Pantoea floridensis. Proteins placed by automatic annotation (unreviewed entries).

Member: N-acetylmuramic acid 6-phosphate etherase (EC 4.2.1.126). Genes: murQ (SAMN06273570_1418, A0A286BSG2)
  N-acetyl-D-muramate 6-phosphate + H2O = N-acetyl-D-glucosamine 6-phosphate + (R)-lactate [RHEA:26410]

Pathway: N-acetylmuramate degradation (amino-sugar metabolism) in Candidatus Pantoea floridensis.
